Organism: Novosphingobium sediminicola. Proteins placed by automatic annotation (unreviewed entries).

Sub-pathway: D-glyceraldehyde 3-phosphate and beta-D-fructose 6-phosphate from D-ribose 5-phosphate and D-xylulose 5-phosphate (non-oxidative stage)
Step 2 of 3: transaldolase (EC 2.2.1.2). Genes: tal (GGR38_003177, A0A7W6CGR7)
  D-sedoheptulose 7-phosphate + D-glyceraldehyde 3-phosphate = D-erythrose 4-phosphate + beta-D-fructose 6-phosphate [RHEA:17053]

Sub-pathway: D-ribulose 5-phosphate from D-glucose 6-phosphate (oxidative stage)
Step 1 of 3: glucose-6-phosphate dehydrogenase (NADP(+)) (EC 1.1.1.49); glucose-6-phosphate dehydrogenase [NAD(P)(+)] (EC 1.1.1.363). Genes: zwf (GGR38_002385, A0A7W6CM02)
  D-glucose 6-phosphate + NADP(+) = 6-phospho-D-glucono-1,5-lactone + NADPH + H(+) [RHEA:15841]

Pathway: pentose phosphate pathway (carbohydrate degradation) in Novosphingobium sediminicola.
